3',5'-cyclic di-GMP biosynthesis in Acinetobacter variabilis

Class: Purine metabolism. Proteins placed by automatic annotation (unreviewed entries).

Member: diguanylate cyclase (EC 2.7.7.65). Genes: F969_01652 (N8WQZ6)
  2 GTP = 3',3'-c-di-GMP + 2 diphosphate [RHEA:24898]
